Glycosaminoglycan-protein linkage region biosynthesis

Organism: Gallus gallus
Source: Reactome R-GGA-1971475; GO: glycosaminoglycan-protein linkage region biosynthetic process (GO:0120532)

Inferred computationally, by protein orthology, from the curated human pathway; names of forms and residue numbers follow that pathway's proteins.

Parent pathway: Glycosaminoglycan metabolism

References, PMID: 4139221, 17239764

Steps in order:

Step 1: UXS1 tetramer decarboxylates UDP-glucuronate to UDP-xylose
Reaction: UDP-GlcA + H+ => CO2 + UDP-Xyl
Takes place in: Golgi lumen
Catalyst: UXS1 tetramer [Golgi membrane], UDP-glucuronate decarboxylase activity (EC 4.1.1.35)
Where:
  UDP-GlcA = UDP-alpha-D-glucuronate(3-)
  UDP-Xyl = UDP-alpha-D-xylose(2-)
  UXS1 tetramer = complex of 4 UXS1:NAD+
  UXS1:NAD+ = complex of UXS1, NAD
References, PMID: 25521717, 11877387, 22810237, 23656592
Next: step 2

Step 2: XYLTs transfer Xyl to core protein
Reaction: GAG core proteins + UDP-Xyl => (Xyl)1 (Ser)1 + H+ + UDP
Takes place in: Golgi lumen
Catalyst: XYLT1, XYLT2 [Golgi membrane], protein xylosyltransferase activity (EC 2.4.2.26)
Where:
  GAG core proteins = any of GPC1, GPC3(25-?), GPC4, GPC5(25-?), GPC6, SDC1, SDC2, SDC3, SDC4, BCAN, CSPG5, DCN, NCAN, VCAN
  (Xyl)1 (Ser)1 = any of XylS-GPC1, XylS-GPC3(25-?), XylS-GPC4, XylS-GPC5(25-?), XylS-GPC6, XylS-SDC1, XylS-SDC2, XylS-SDC3, XylS-SDC4, XylS-BCAN, XylS-CSPG5, XylS-DCN, XylS-NCAN, XylS-VCAN
  XylS-GPC1: with O-xylosyl-L-serine
  XylS-GPC3(25-?): with O-xylosyl-L-serine
  XylS-GPC4: with O-xylosyl-L-serine
  XylS-GPC5(25-?): with O-xylosyl-L-serine
  XylS-GPC6: with O-xylosyl-L-serine
  XylS-SDC1: with O-xylosyl-L-serine
  XylS-SDC2: with O-xylosyl-L-serine
  XylS-SDC3: with O-xylosyl-L-serine
  XylS-SDC4: with O-xylosyl-L-serine
  XylS-BCAN: with O-xylosyl-L-serine
  XylS-CSPG5: with O-xylosyl-L-serine
  XylS-DCN: with O-xylosyl-L-serine
  XylS-NCAN: with O-xylosyl-L-serine
  XylS-VCAN: with O-xylosyl-L-serine
  XYLT1, XYLT2 = any of XYLT1, XYLT2
References, PMID: 11099377, 17194707, 15461586, 15294915
Follows, from another pathway: SLC35B4 mediates the transport of UDP-xylose into the Golgi lumen (in Transport of nucleotide sugars)
Next: step 3

Step 3: Galactose is the second sugar added in the tetrasaccharide linker
Reaction: (Xyl)1 (Ser)1 + UDP-Gal => Gal-Xyl-proteins + H+ + UDP
Takes place in: Golgi lumen
Catalyst: B4GALT7 [Golgi membrane], xylosylprotein 4-beta-galactosyltransferase activity (EC 2.4.1.133)
Where:
  UDP-Gal = UDP-alpha-D-galactose(2-)
  Gal-Xyl-proteins = any of Gal-Xyl-GPC1, Gal-Xyl-GPC3, Gal-Xyl-GPC4, Gal-Xyl-GPC5, Gal-Xyl-GPC6, Gal-Xyl-SDC1, Gal-Xyl-SDC2, Gal-Xyl-SDC3, Gal-Xyl-SDC4, Gal-Xyl-BCAN, Gal-Xyl-CSPG5, Gal-Xyl-DCN, Gal-Xyl-NCAN, Gal-Xyl-VCAN
  Gal-Xyl-GPC1: with O-xylosyl-L-serine
  Gal-Xyl-GPC3: with O-xylosyl-L-serine
  Gal-Xyl-GPC4: with O-xylosyl-L-serine
  Gal-Xyl-GPC5: with O-xylosyl-L-serine
  Gal-Xyl-GPC6: with O-xylosyl-L-serine
  Gal-Xyl-SDC1: with O-xylosyl-L-serine
  Gal-Xyl-SDC2: with O-xylosyl-L-serine
  Gal-Xyl-SDC3: with O-xylosyl-L-serine
  Gal-Xyl-SDC4: with O-xylosyl-L-serine
  Gal-Xyl-BCAN: with O-xylosyl-L-serine
  Gal-Xyl-CSPG5: with O-xylosyl-L-serine
  Gal-Xyl-DCN: with O-xylosyl-L-serine
  Gal-Xyl-NCAN: with O-xylosyl-L-serine
  Gal-Xyl-VCAN: with O-xylosyl-L-serine
References, PMID: 10473568, 10506123
Next: step 4

Step 4: B3GALT6 transfers Gal to the tetrasaccharide linker
Reaction: Gal-Xyl-proteins + UDP-Gal => Gal-Gal-Xyl-proteins + H+ + UDP
Takes place in: Golgi lumen
Catalyst: B3GALT6 [Golgi membrane], galactosylxylosylprotein 3-beta-galactosyltransferase activity (EC 2.4.1.134)
Where:
  Gal-Gal-Xyl-proteins = any of Gal-Gal-Xyl-GPC1, Gal-Gal-Xyl-GPC3, Gal-Gal-Xyl-GPC4, Gal-Gal-Xyl-GPC5, Gal-Gal-Xyl-GPC6, Gal-Gal-Xyl-SDC1, Gal-Gal-Xyl-SDC2, Gal-Gal-Xyl-SDC3, Gal-Gal-Xyl-SDC4, Gal-Gal-Xyl-BCAN, Gal-Gal-Xyl-CSPG5, Gal-Gal-Xyl-DCN, Gal-Gal-Xyl-NCAN, Gal-Gal-Xyl-VCAN
  Gal-Gal-Xyl-GPC1: with O-xylosyl-L-serine
  Gal-Gal-Xyl-GPC3: with O-xylosyl-L-serine
  Gal-Gal-Xyl-GPC4: with O-xylosyl-L-serine
  Gal-Gal-Xyl-GPC5: with O-xylosyl-L-serine
  Gal-Gal-Xyl-GPC6: with O-xylosyl-L-serine
  Gal-Gal-Xyl-SDC1: with O-xylosyl-L-serine
  Gal-Gal-Xyl-SDC2: with O-xylosyl-L-serine
  Gal-Gal-Xyl-SDC3: with O-xylosyl-L-serine
  Gal-Gal-Xyl-SDC4: with O-xylosyl-L-serine
  Gal-Gal-Xyl-BCAN: with O-xylosyl-L-serine
  Gal-Gal-Xyl-CSPG5: with O-xylosyl-L-serine
  Gal-Gal-Xyl-DCN: with O-xylosyl-L-serine
  Gal-Gal-Xyl-NCAN: with O-xylosyl-L-serine
  Gal-Gal-Xyl-VCAN: with O-xylosyl-L-serine
References, PMID: 11551958, 9892646
Next: step 5

Step 5: B3GAT dimers transfer GlcA to tetrasaccharide linker
Reaction: Gal-Gal-Xyl-proteins + UDP-GlcA => GlcA-Gal-Gal-Xyl-proteins + H+ + UDP
Takes place in: Golgi lumen
Catalyst: B3GAT dimers [Golgi membrane], galactosylgalactosylxylosylprotein 3-beta-glucuronosyltransferase activity (EC 2.4.1.135)
Where:
  GlcA-Gal-Gal-Xyl-proteins = any of GlcA-Gal-Gal-Xyl-GPC1, GlcA-Gal-Gal-Xyl-GPC3, GlcA-Gal-Gal-Xyl-GPC4, GlcA-Gal-Gal-Xyl-GPC5, GlcA-Gal-Gal-Xyl-GPC6, GlcA-Gal-Gal-Xyl-SDC1, GlcA-Gal-Gal-Xyl-SDC2, GlcA-Gal-Gal-Xyl-SDC3, GlcA-Gal-Gal-Xyl-SDC4, GlcA-Gal-Gal-Xyl-BCAN, GlcA-Gal-Gal-Xyl-CSPG5, GlcA-Gal-Gal-Xyl-DCN, GlcA-Gal-Gal-Xyl-NCAN, GlcA-Gal-Gal-Xyl-VCAN
  GlcA-Gal-Gal-Xyl-GPC1: with O-xylosyl-L-serine
  GlcA-Gal-Gal-Xyl-GPC3: with O-xylosyl-L-serine
  GlcA-Gal-Gal-Xyl-GPC4: with O-xylosyl-L-serine
  GlcA-Gal-Gal-Xyl-GPC5: with O-xylosyl-L-serine
  GlcA-Gal-Gal-Xyl-GPC6: with O-xylosyl-L-serine
  GlcA-Gal-Gal-Xyl-SDC1: with O-xylosyl-L-serine
  GlcA-Gal-Gal-Xyl-SDC2: with O-xylosyl-L-serine
  GlcA-Gal-Gal-Xyl-SDC3: with O-xylosyl-L-serine
  GlcA-Gal-Gal-Xyl-SDC4: with O-xylosyl-L-serine
  GlcA-Gal-Gal-Xyl-BCAN: with O-xylosyl-L-serine
  GlcA-Gal-Gal-Xyl-CSPG5: with O-xylosyl-L-serine
  GlcA-Gal-Gal-Xyl-DCN: with O-xylosyl-L-serine
  GlcA-Gal-Gal-Xyl-NCAN: with O-xylosyl-L-serine
  GlcA-Gal-Gal-Xyl-VCAN: with O-xylosyl-L-serine
  B3GAT dimers = any of B3GAT3:Mn2+ dimer, B3GAT1 dimer, B3GAT2 dimer
  B3GAT3:Mn2+ dimer = complex of 2 B3GAT3, 2 Mn2+
  B3GAT1 dimer = complex of 2 B3GAT1, Mn2+
  B3GAT2 dimer = complex of 2 B3GAT2, Mn2+
References, PMID: 9506957, 14993226, 12522689, 10842173
Next: step 6
Leads on, in another pathway, to: CSGALNACTs transfer GalNAc to CS linker glycan (in CS-GAG biosynthesis); EXTL3 dimer transfers GlcNAc to the GAG linker (in HS-GAG biosynthesis)

Step 6: FAM20B phosphorylates Xyl moiety
Reaction: GlcA-Gal-Gal-Xyl-proteins [Golgi lumen] + ATP [cytosol] => ADP [cytosol] + H+ [Golgi lumen] + GlcA-Gal-Gal-XylP-proteins [Golgi lumen]
Catalyst: FAM20B [Golgi membrane], phosphotransferase activity, alcohol group as acceptor (EC 2.7.1)
Where:
  GlcA-Gal-Gal-XylP-proteins = any of GlcA-Gal-Gal-XylP-BCAN, GlcA-Gal-Gal-XylP-CSPG5, GlcA-Gal-Gal-XylP-DCN, GlcA-Gal-Gal-XylP-GPC1, GlcA-Gal-Gal-XylP-GPC3, GlcA-Gal-Gal-XylP-GPC4, GlcA-Gal-Gal-XylP-GPC5, GlcA-Gal-Gal-XylP-GPC6, GlcA-Gal-Gal-XylP-NCAN, GlcA-Gal-Gal-XylP-SDC1, GlcA-Gal-Gal-XylP-SDC2, GlcA-Gal-Gal-XylP-SDC3, GlcA-Gal-Gal-XylP-SDC4, GlcA-Gal-Gal-XylP-VCAN
  GlcA-Gal-Gal-XylP-BCAN: with O-xylosyl-L-serine
  GlcA-Gal-Gal-XylP-CSPG5: with O-xylosyl-L-serine
  GlcA-Gal-Gal-XylP-DCN: with O-xylosyl-L-serine
  GlcA-Gal-Gal-XylP-GPC1: with O-xylosyl-L-serine
  GlcA-Gal-Gal-XylP-GPC3: with O-xylosyl-L-serine
  GlcA-Gal-Gal-XylP-GPC4: with O-xylosyl-L-serine
  GlcA-Gal-Gal-XylP-GPC5: with O-xylosyl-L-serine
  GlcA-Gal-Gal-XylP-GPC6: with O-xylosyl-L-serine
  GlcA-Gal-Gal-XylP-NCAN: with O-xylosyl-L-serine
  GlcA-Gal-Gal-XylP-SDC1: with O-xylosyl-L-serine
  GlcA-Gal-Gal-XylP-SDC2: with O-xylosyl-L-serine
  GlcA-Gal-Gal-XylP-SDC3: with O-xylosyl-L-serine
  GlcA-Gal-Gal-XylP-SDC4: with O-xylosyl-L-serine
  GlcA-Gal-Gal-XylP-VCAN: with O-xylosyl-L-serine
References, PMID: 19473117, 31885391
Next: step 7

Step 7: PXYLP1 dephosphorylates Xyl moiety
Reaction: H2O + GlcA-Gal-Gal-XylP-proteins => GlcA-Gal-Gal-Xyl-proteins + Pi
Takes place in: Golgi lumen
Catalyst: PXYLP1 [Golgi membrane], phosphatase activity (EC 3.1.3)
References, PMID: 24425863, 31885391

Genes (24): B3GALT6, B3GAT1, B3GAT2, B3GAT3, B4GALT7, BCAN, CSPG5, DCN, FAM20B, GPC1, GPC3, GPC4, GPC5, GPC6, NCAN, PXYLP1, SDC1, SDC2, SDC3, SDC4, UXS1, VCAN, XYLT1, XYLT2